Amino sugar and nucleotide sugar metabolism - Pantoea vagans C9-1
KEGG pathway pva00520
Organism: Pantoea vagans C9-1 (Prokaryotes > Bacteria > Enterobacteria > Pantoea)
Genes are placed on KEGG's reference pathway by orthology. The organism may not use every step.
Class: Metabolism > Glycan biosynthesis and metabolism

UDP-MurNAc biosynthesis, Fru-6P => UDP-MurNAc (module M00995, complete in this genome):
(1) D-Fructose 6-phosphate => D-Glucosamine 6-phosphate. L-Glutamine + D-Fructose 6-phosphate <=> L-Glutamate + D-Glucosamine 6-phosphate (R00768, EC 2.6.1.16). Catalysed by glutamine---fructose-6-phosphate transaminase (isomerizing): glmS (Pvag_3266).
(2) D-Glucosamine 6-phosphate <=> alpha-D-Glucosamine 1-phosphate. alpha-D-Glucosamine 1-phosphate <=> D-Glucosamine 6-phosphate (R02060, EC 5.4.2.10). Catalysed by phosphoglucosamine mutase: glmM (Pvag_3673).
(3) alpha-D-Glucosamine 1-phosphate => N-Acetyl-alpha-D-glucosamine 1-phosphate. Acetyl-CoA + alpha-D-Glucosamine 1-phosphate <=> CoA + N-Acetyl-alpha-D-glucosamine 1-phosphate (R05332, EC 2.3.1.157). Catalysed by bifunctional UDP-N-acetylglucosamine pyrophosphorylase / glucosamine-1-phosphate N-acetyltransferase: glmU (Pvag_3265).
(4) N-Acetyl-alpha-D-glucosamine 1-phosphate => UDP-N-acetyl-alpha-D-glucosamine. UTP + N-Acetyl-alpha-D-glucosamine 1-phosphate <=> Diphosphate + UDP-N-acetyl-alpha-D-glucosamine (R00416, EC 2.7.7.23). Catalysed by bifunctional UDP-N-acetylglucosamine pyrophosphorylase / glucosamine-1-phosphate N-acetyltransferase: glmU.
(5) UDP-N-acetyl-alpha-D-glucosamine => UDP-N-acetyl-3-(1-carboxyvinyl)-D-glucosamine. Phosphoenolpyruvate + UDP-N-acetyl-alpha-D-glucosamine <=> UDP-N-acetyl-3-(1-carboxyvinyl)-D-glucosamine + Orthophosphate (R00660, EC 2.5.1.7). Catalysed by UDP-N-acetylglucosamine 1-carboxyvinyltransferase: murA (Pvag_3647).
(6) UDP-N-acetyl-3-(1-carboxyvinyl)-D-glucosamine => UDP-N-acetylmuramate. UDP-N-acetylmuramate + NAD+ <=> UDP-N-acetyl-3-(1-carboxyvinyl)-D-glucosamine + NADH + H+ (R03191, EC 1.3.1.98). Catalysed by UDP-N-acetylmuramate dehydrogenase: murB (Pvag_3452). Alternatively: UDP-N-acetylmuramate + NADP+ <=> UDP-N-acetyl-3-(1-carboxyvinyl)-D-glucosamine + NADPH + H+ (R03192, EC 1.3.1.98). Catalysed by UDP-N-acetylmuramate dehydrogenase: murB.

UDP-Glc biosynthesis, Glc => UDP-Glc (module M00549, complete in this genome):
(1) alpha-D-Glucose => alpha-D-Glucose 6-phosphate. ATP + alpha-D-Glucose <=> ADP + alpha-D-Glucose 6-phosphate (R01786, EC 2.7.1.2). Catalysed by glucokinase: glk (Pvag_2179).
(2) alpha-D-Glucose 6-phosphate <=> D-Glucose 1-phosphate. D-Glucose 1-phosphate <=> alpha-D-Glucose 6-phosphate (R00959, EC 5.4.2.2). Catalysed by phosphoglucomutase: pgm (Pvag_0529).
(3) D-Glucose 1-phosphate <=> UDP-glucose. UTP + D-Glucose 1-phosphate <=> Diphosphate + UDP-glucose (R00289, EC 2.7.7.9). Catalysed by UTP--glucose-1-phosphate uridylyltransferase: galU (Pvag_1537), galF (Pvag_1973).

UDP-Gal biosynthesis, Gal => UDP-Gal (module M00554, complete in this genome):
(1) alpha-D-Galactose => alpha-D-Galactose 1-phosphate. ATP + alpha-D-Galactose <=> ADP + alpha-D-Galactose 1-phosphate (R01092, EC 2.7.1.6). Catalysed by galactokinase: galK (Pvag_0578).
(2) alpha-D-Galactose 1-phosphate <=> UDP-alpha-D-galactose. UDP-glucose + alpha-D-Galactose 1-phosphate <=> D-Glucose 1-phosphate + UDP-alpha-D-galactose (R00955, EC 2.7.7.12). Catalysed by UDPglucose--hexose-1-phosphate uridylyltransferase: galT (Pvag_0579).

UDP-GlcA/GalA biosynthesis, UDP-Glc => UDP-GlcA => UDP-GalA (module M00999, complete in this genome):
(1) UDP-glucose => UDP-glucuronate. UDP-glucose + H2O + 2 NAD+ <=> UDP-glucuronate + 2 NADH + 2 H+ (R00286, EC 1.1.1.22). Catalysed by UDPglucose 6-dehydrogenase: ugd (Pvag_1536).
(2) UDP-glucuronate <=> UDP-D-galacturonate (R01385, EC 5.1.3.6). Catalysed by UDP-glucuronate 4-epimerase: wcfX (Pvag_1535).

Further reactions:
  1,6-Anhydro-N-acetyl-beta-muramate => N-Acetylmuramic acid 6-phosphate. ATP + 1,6-Anhydro-N-acetyl-beta-muramate + H2O <=> ADP + N-Acetylmuramic acid 6-phosphate (R12755, EC 2.7.1.170). Catalysed by anhydro-N-acetylmuramic acid kinase: ydhH (Pvag_1188).
  D-Fructose 6-phosphate <=> D-Mannose 6-phosphate. D-Mannose 6-phosphate <=> D-Fructose 6-phosphate (R00772, EC 5.3.1.8). Catalysed by mannose-6-phosphate isomerase: manA (Pvag_1258).
  UDP-glucose <=> UDP-alpha-D-galactose (R00291, EC 5.1.3.2). Catalysed by UDP-glucose 4-epimerase: galE (Pvag_1972).
  D-Glucosamine 6-phosphate => D-Fructose 6-phosphate. D-Glucosamine 6-phosphate + H2O <=> D-Fructose 6-phosphate + Ammonia (R00765, EC 3.5.99.6). Catalysed by glucosamine-6-phosphate deaminase: nagB (Pvag_0520).
  UDP-N-acetyl-alpha-D-glucosamine <=> UDP-N-acetyl-D-mannosamine (R00420, EC 5.1.3.14). Catalysed by UDP-N-acetylglucosamine 2-epimerase (non-hydrolysing): wecB (Pvag_3385).
  N-Acetyl-D-glucosamine 6-phosphate => D-Glucosamine 6-phosphate. N-Acetyl-D-glucosamine 6-phosphate + H2O <=> D-Glucosamine 6-phosphate + Acetate (R02059, EC 3.5.1.25). Catalysed by N-acetylglucosamine-6-phosphate deacetylase: nagA (Pvag_0519).
  N-Acetyl-D-glucosamine => N-Acetyl-D-glucosamine 6-phosphate. Protein N(pi)-phospho-L-histidine + N-Acetyl-D-glucosamine <=> Protein histidine + N-Acetyl-D-glucosamine 6-phosphate (R05199, EC 2.7.1.193). Catalysed by sugar PTS system EIIA component: crr (Pvag_2205); N-acetylglucosamine PTS system EIICBA or EIICB component: nagE (Pvag_0521).
  D-Glucosamine => D-Glucosamine 6-phosphate. ATP + D-Glucosamine <=> ADP + D-Glucosamine 6-phosphate (R01961, EC 2.7.1.8). Catalysed by glucosamine kinase: Pvag_3579.
  Chitobiose => N-Acetyl-D-glucosamine. Chitobiose + H2O <=> 2 N-Acetyl-D-glucosamine (R00022, EC 3.2.1.52). Catalysed by beta-N-acetylhexosaminidase: ycfO (Pvag_0909); hexosaminidase: bcc1 (Pvag_0619).
  N-Acetylmuramic acid 6-phosphate <=> N-Acetyl-D-glucosamine 6-phosphate. (R)-Lactate + N-Acetyl-D-glucosamine 6-phosphate <=> N-Acetylmuramic acid 6-phosphate + H2O (R08555, EC 4.2.1.126). Catalysed by N-acetylmuramic acid 6-phosphate etherase: yfeU (Pvag_3551).
  N-Acetylmuramate => N-Acetylmuramic acid 6-phosphate. N-Acetylmuramate + Protein N(pi)-phospho-L-histidine <=> N-Acetylmuramic acid 6-phosphate + Protein histidine (R08559, EC 2.7.1.192). Catalysed by sugar PTS system EIIA component: crr; N-acetylmuramic acid PTS system EIICB component: yfeV (Pvag_3552).
  alpha-D-Glucose 6-phosphate <=> beta-D-Fructose 6-phosphate (R02740, EC 5.3.1.9). Catalysed by glucose-6-phosphate isomerase: pgi (Pvag_3498).
  alpha-D-Glucose 6-phosphate <=> D-Fructose 6-phosphate (R13199, EC 5.3.1.9). Catalysed by glucose-6-phosphate isomerase: pgi.
  D-Glucose 1-phosphate <=> ADP-glucose. ATP + D-Glucose 1-phosphate <=> Diphosphate + ADP-glucose (R00948, EC 2.7.7.27). Catalysed by glucose-1-phosphate adenylyltransferase: glgC (Pvag_2979).
  D-Glucose 1-phosphate => dTDP-glucose. dTTP + D-Glucose 1-phosphate <=> Diphosphate + dTDP-glucose (R02328, EC 2.7.7.24). Catalysed by glucose-1-phosphate thymidylyltransferase: rfbA (Pvag_1969).
  D-Mannose => D-Mannose 6-phosphate. Protein N(pi)-phospho-L-histidine + D-Mannose <=> Protein histidine + D-Mannose 6-phosphate (R02630, EC 2.7.1.191). Catalysed by mannose PTS system EIIAB component: manX (Pvag_1592); mannose PTS system EIIC component: manY (Pvag_1593); mannose PTS system EIID component: manZ (Pvag_1594).
  D-Fructose => D-Fructose 6-phosphate. ATP + D-Fructose <=> ADP + D-Fructose 6-phosphate (R00760, EC 2.7.1.4). Catalysed by fructokinase: yajF (Pvag_0326), rbsK (Pvag_pPag10156).
  D-Glucose => alpha-D-Glucose 6-phosphate. Protein N(pi)-phospho-L-histidine + D-Glucose <=> Protein histidine + alpha-D-Glucose 6-phosphate (R02738, EC 2.7.1.199). Catalysed by sugar PTS system EIIA component: crr; glucose PTS system EIICB or EIICBA component: ptsG (Pvag_0902); maltose/glucose PTS system EIICB component: malX (Pvag_1476).

Modules complete in this genome:
  UDP-Glc biosynthesis, Glc => UDP-Glc (M00549)
  UDP-Gal biosynthesis, Gal => UDP-Gal (M00554)
  UDP-GlcNAc biosynthesis, prokaryotes, Fru-6P => UDP-GlcNAc (M00909)
  UDP-MurNAc biosynthesis, Fru-6P => UDP-MurNAc (M00995)
  UDP-GlcA/GalA biosynthesis, UDP-Glc => UDP-GlcA => UDP-GalA (M00999)
  UDP-Galf biosynthesis, UDP-Glc => UDP-Galf (M01004)
